CTP biosynthesis via salvage pathway in Chryseobacterium lacus

Class: Pyrimidine metabolism. Proteins placed by automatic annotation (unreviewed entries).

Sub-pathway: CTP from cytidine
Step 1 of 3: uridine/cytidine kinase (EC 2.7.1.48). Genes: DQ356_09470 (A0A368MWL1)
  uridine + ATP = UMP + ADP + H(+) [RHEA:16825]
  cytidine + ATP = CMP + ADP + H(+) [RHEA:24674]
